choline biosynthesis I in Pylaiella littoralis
Subsystem of 16bestgem Pylaiella littoralis, a genome-scale metabolic model of Pylaiella littoralis. It holds 5 reactions and 10 genes.

1. ATP:ethanolamine O-phosphotransferase
   ethanolamine + ATP -> H+ + O-phosphoethanolamine + ADP  (cytosol)
   Genes: (P_littoralis_Contig161_56_2) or (P_littoralis_Contig64_131_3) or (P_littoralis_Contig66_62_1) or (P_littoralis_Contig193_73_4) or (P_littoralis_Contig64_131_3 and P_littoralis_Contig193_73_4) or (P_littoralis_Contig623_38_1)

2. phosphoethanolamine N-methyltransferase
   S-adenosyl-L-methionine + O-phosphoethanolamine -> H+ + S-adenosyl-L-homocysteine + N-methylethanolamine phosphate  (cytosol)
   Genes: (P_littoralis_Contig549_13_1) or (P_littoralis_Contig94_80_2) or (P_littoralis_Contig33_186_1 and P_littoralis_Contig357_25_6)

3. phosphoethanolamine N-methyltransferase
   S-adenosyl-L-methionine + N-methylethanolamine phosphate -> H+ + N-dimethylethanolamine phosphate + S-adenosyl-L-homocysteine  (cytosol)
   Genes: (P_littoralis_Contig549_13_1) or (P_littoralis_Contig94_80_2) or (P_littoralis_Contig33_186_1 and P_littoralis_Contig357_25_6)

4. phosphoethanolamine N-methyltransferase
   S-adenosyl-L-methionine + N-dimethylethanolamine phosphate -> phosphocholine + S-adenosyl-L-homocysteine + H+  (cytosol)
   Genes: (P_littoralis_Contig33_186_1 and P_littoralis_Contig357_25_6) or (P_littoralis_Contig549_13_1) or (P_littoralis_Contig94_80_2)

5. Phosphocholine phosphohydrolase
   H2O + phosphocholine -> choline + phosphate  (cytosol)
   Genes: P_littoralis_Contig489_5_1

Genes: P_littoralis_Contig549_13_1, P_littoralis_Contig94_80_2, P_littoralis_Contig33_186_1, P_littoralis_Contig357_25_6, P_littoralis_Contig161_56_2, P_littoralis_Contig64_131_3, P_littoralis_Contig66_62_1, P_littoralis_Contig193_73_4, P_littoralis_Contig623_38_1, P_littoralis_Contig489_5_1